# snap_masked-scaffold07697-abinit-gene-0.4 targets (part 10 of 16)

Organism: Castanea mollissima
Source: PlantRegMap

Genes with the motif in their promoter, continued:
g16336, g16473, g57149, g34488, g2174, g4696, augustus_masked-scaffold04489-abinit-gene-0.4, g45013, g21758, g53168, augustus_masked-scaffold11265-abinit-gene-0.3, g44408, maker-scaffold00468-augustus-gene-0.38, maker-scaffold10841-snap-gene-0.5, maker-scaffold01286-snap-gene-0.18, augustus_masked-scaffold00024-abinit-gene-1.15, maker-scaffold19654-augustus-gene-0.3, g16062, maker-scaffold14142-augustus-gene-0.6, g4626, snap_masked-scaffold03981-abinit-gene-0.7, snap_masked-scaffold02429-abinit-gene-0.21, g60475, g73739, maker-scaffold04088-augustus-gene-0.13,
g19675, g71247, maker-scaffold06138-augustus-gene-0.12, g45854, augustus_masked-scaffold35982-abinit-gene-0.0, g65892, g5520, maker-scaffold09939-snap-gene-0.12, g34020, g64028, g4732, maker-scaffold03482-augustus-gene-0.13, g28511, maker-scaffold05031-augustus-gene-0.11, g66993, g36247, g55077, g14509, g14601, g74232, augustus_masked-scaffold00804-abinit-gene-0.12, g57291, g13367, augustus_masked-scaffold00474-abinit-gene-0.4, augustus_masked-scaffold04011-abinit-gene-0.3,
g68658, g33747, g16874, g57781, maker-scaffold06900-snap-gene-0.16, g23561, g57904, g43451, g62545, augustus_masked-scaffold04381-abinit-gene-0.4, g54760, maker-scaffold01054-augustus-gene-0.40, maker-scaffold04699-snap-gene-0.13, snap_masked-scaffold12342-abinit-gene-0.7, maker-scaffold00814-snap-gene-0.38, maker-scaffold04500-snap-gene-0.20, maker-scaffold11283-snap-gene-0.13, g68397, maker-scaffold10828-snap-gene-0.12, maker-scaffold16869-augustus-gene-0.6, g24165, g51731, augustus_masked-scaffold03795-abinit-gene-0.3, g12784, g56102,
g23309, g22222, maker-scaffold09164-augustus-gene-0.13, g63880, g77048, g23589, g1629, g35465, g70007, g10472, g35548, g16260, g60968, g54340, g51656, augustus_masked-scaffold12375-abinit-gene-0.2, maker-scaffold01425-snap-gene-0.55, maker-scaffold03214-snap-gene-0.21, g40892, maker-scaffold23242-snap-gene-0.4, g30860, maker-scaffold00169-augustus-gene-0.45, g63552, maker-scaffold07216-augustus-gene-0.9, maker-scaffold00345-augustus-gene-0.33,
maker-scaffold10349-snap-gene-0.13, g56883, g56698, g19715, g72272, g7153, g42564, g25040, g19468, maker-scaffold00050-snap-gene-1.61, g62333, g39461, augustus_masked-scaffold03431-abinit-gene-0.2, g45431, g48303, g16498, g69159, maker-scaffold02159-snap-gene-0.34, augustus_masked-scaffold03797-abinit-gene-0.0, g2519, maker-scaffold08244-snap-gene-0.19, g49456, g5964, g7878, g68996,
g20432, g23148, maker-scaffold26061-snap-gene-0.3, g44110, maker-scaffold11000-snap-gene-0.12, maker-scaffold00416-augustus-gene-0.26, augustus_masked-scaffold14109-abinit-gene-0.0, augustus_masked-scaffold01201-abinit-gene-0.9, g52958, g26639, g3210, g19940, augustus_masked-scaffold06915-abinit-gene-0.0, g3058, maker-scaffold00231-snap-gene-0.48, g45472, maker-scaffold04722-snap-gene-0.18, g52363, maker-scaffold05155-snap-gene-0.17, g56530, g70666, g11982, g80196, g48963, g70778,
g50215, maker-scaffold24105-snap-gene-0.5, g34869, snap_masked-scaffold00925-abinit-gene-0.17, g51157, g28992, g3794, g10089, g61869, g70973, snap_masked-scaffold04001-abinit-gene-0.9, g23105, g33101, augustus_masked-scaffold10736-abinit-gene-0.0, maker-scaffold00030-snap-gene-2.13, maker-scaffold00682-augustus-gene-0.36, snap_masked-scaffold22969-abinit-gene-0.3, g7535, g53907, g28293, g24072, maker-scaffold02691-snap-gene-0.21, g21461, augustus_masked-scaffold00018-abinit-gene-1.16, maker-scaffold06048-snap-gene-0.8,
g78332, maker-scaffold02213-snap-gene-0.34, augustus_masked-scaffold20754-abinit-gene-0.0, maker-scaffold01924-snap-gene-0.32, g53172, g47551, g27211, g57838, maker-scaffold03113-augustus-gene-0.13, maker-scaffold15381-snap-gene-0.7, maker-scaffold01538-augustus-gene-0.20, maker-scaffold34263-snap-gene-0.2, g22831, g25548, g45307, g36698, g40308, g17621, g59094, maker-scaffold00418-snap-gene-0.54, augustus_masked-scaffold16047-abinit-gene-0.0, maker-scaffold04078-augustus-gene-0.16, g23463, g76619, augustus_masked-scaffold10231-abinit-gene-0.1,
g64252, g14204, g12388, snap_masked-scaffold00764-abinit-gene-0.22, maker-scaffold01762-snap-gene-0.36, snap_masked-scaffold31847-abinit-gene-0.0, g13190, g76945, g72725, maker-scaffold04280-augustus-gene-0.28, maker-scaffold11283-augustus-gene-0.9, g17456, g23337, g47895, augustus_masked-scaffold05623-abinit-gene-0.1, g22517, g45387, g53216, g55443, augustus_masked-scaffold17972-abinit-gene-0.1, g63501, maker-scaffold11271-snap-gene-0.24, g31558, g36075, g46105,
maker-scaffold08678-snap-gene-0.12, g11797, g2363, g10081, g11152, augustus_masked-scaffold13150-abinit-gene-0.0, g6950, maker-scaffold00464-augustus-gene-1.14, g44447, g46821, g35044, g12126, g16111, maker-scaffold00481-snap-gene-0.26, augustus_masked-scaffold03497-abinit-gene-0.1, g22983, g4565, g26482, g42289, g68117, g20653, g3057, g39302, g59028, g58239,
maker-scaffold01584-augustus-gene-0.28, maker-scaffold03292-augustus-gene-0.14, g56696, g20113, g62626, maker-scaffold00473-augustus-gene-0.26, g9844, g73204, maker-scaffold02204-augustus-gene-0.34, maker-scaffold16194-snap-gene-0.4, g65428, maker-scaffold07968-snap-gene-0.11, maker-scaffold16560-augustus-gene-0.2, g26754, maker-scaffold00393-augustus-gene-1.10, maker-scaffold06986-augustus-gene-0.12, g5243, maker-scaffold00013-augustus-gene-0.31, g13759, g2657, g23099, g66240, snap_masked-scaffold04629-abinit-gene-0.8, maker-scaffold00037-augustus-gene-1.53, g6067,
maker-scaffold04873-augustus-gene-0.12, g14445, augustus_masked-scaffold01417-abinit-gene-0.5, g39998, maker-scaffold02938-augustus-gene-0.27, maker-scaffold03170-augustus-gene-0.21, g71101, maker-scaffold17315-augustus-gene-0.5, g10662, g30715, augustus_masked-scaffold03660-abinit-gene-0.2, g40952, g29315, g15644, g28695, g36690, augustus_masked-scaffold01748-abinit-gene-0.5, g55896, g22411, g74675, g41013, g67618, g57311, g11330, maker-scaffold05546-augustus-gene-0.8,
maker-scaffold07420-augustus-gene-0.8, augustus_masked-scaffold13487-abinit-gene-0.0, g48734, g8730, g44476, maker-scaffold00944-snap-gene-0.29, g41873, g15687, g16994, maker-scaffold17476-snap-gene-0.6, maker-scaffold02081-augustus-gene-0.35, maker-scaffold02481-snap-gene-0.20, g39145, maker-scaffold23930-augustus-gene-0.3, augustus_masked-scaffold03383-abinit-gene-0.4, g6444, g77929, maker-scaffold06258-augustus-gene-0.11, g47598, maker-scaffold04752-snap-gene-0.13, g8238, g57952, snap_masked-scaffold01478-abinit-gene-0.23, g33728, snap_masked-scaffold01193-abinit-gene-0.28,
g23832, g73188, maker-scaffold04299-snap-gene-0.24, maker-scaffold10214-augustus-gene-0.5, g42910, augustus_masked-scaffold13797-abinit-gene-0.0, g7733, g1976, maker-scaffold04753-snap-gene-0.27, g69372, augustus_masked-scaffold10363-abinit-gene-0.0, g33109, maker-scaffold06091-snap-gene-0.13, g28774, g41842, g28343, g18121, g73594, g29298, snap_masked-scaffold04114-abinit-gene-0.8, g30443, g45079, g63133, maker-scaffold12819-augustus-gene-0.13, augustus_masked-scaffold20167-abinit-gene-0.1,
g54467, g23460, maker-scaffold14303-augustus-gene-0.0, g25307, augustus_masked-scaffold27847-abinit-gene-0.0, snap_masked-scaffold07351-abinit-gene-0.10, g58972, g18656, maker-scaffold05899-augustus-gene-0.11, g23752, g4302, g30537, snap_masked-scaffold04523-abinit-gene-0.12, g22354, g49641, augustus_masked-scaffold04242-abinit-gene-0.0, g62214, g74354, augustus_masked-scaffold05159-abinit-gene-0.6, g35948, g37293, g32076, maker-scaffold18391-snap-gene-0.8, g50269, g10604,
g48331, g56208, g47634, g62659, maker-scaffold33868-snap-gene-0.3, g35192, g59809, augustus_masked-scaffold07976-abinit-gene-0.0, g45980, g70161, augustus_masked-scaffold01767-abinit-gene-0.6, g1209, g5155, g14895, g17842, g27643, g64565, g20831, augustus_masked-scaffold08538-abinit-gene-0.2, g35599, g67933, g14465, g39258, g67613, g4660,
g54708, g51775, g50931, maker-scaffold05960-augustus-gene-0.8, maker-scaffold05245-snap-gene-0.13, g56452, maker-scaffold06303-snap-gene-0.12, maker-scaffold03707-augustus-gene-0.14, maker-scaffold02535-snap-gene-0.28, g59715, g35999, g5972, g16009, g61923, maker-scaffold09424-augustus-gene-0.12, g56516, maker-scaffold00900-augustus-gene-0.39, g66197, maker-scaffold04180-snap-gene-0.10, maker-scaffold01430-snap-gene-0.46, g13773, maker-scaffold14982-augustus-gene-0.5, snap_masked-scaffold06394-abinit-gene-0.7, maker-scaffold12018-augustus-gene-0.7, maker-scaffold01005-augustus-gene-0.37,
g54517, g17491, g70479, maker-scaffold18994-augustus-gene-0.2, g60094, g18843, augustus_masked-scaffold04374-abinit-gene-0.3, maker-scaffold04432-snap-gene-0.16, g42303, maker-scaffold03072-augustus-gene-0.25, g51134, maker-scaffold03306-augustus-gene-0.28, g18056, augustus_masked-scaffold00701-abinit-gene-0.4, g7849, g52295, g70495, g56904, g16159, g67864, g1235, maker-scaffold06363-snap-gene-0.18, g66036, g16525, g73977,
augustus_masked-scaffold06642-abinit-gene-0.3, g76346, g19602, g63485, g69758, maker-scaffold09415-augustus-gene-0.11, g52964, g50476, g32688, maker-scaffold18644-augustus-gene-0.2, g59463, g55130, maker-scaffold01358-augustus-gene-0.17, g70154, maker-scaffold13417-augustus-gene-0.3, maker-scaffold06469-augustus-gene-0.10, g47840, maker-scaffold02045-augustus-gene-0.25, g17807, maker-scaffold04672-augustus-gene-0.5, g57600, augustus_masked-scaffold01963-abinit-gene-0.11, augustus_masked-scaffold01678-abinit-gene-0.1, g55489, augustus_masked-scaffold01411-abinit-gene-0.18,
g18856, maker-scaffold00235-snap-gene-0.35, maker-scaffold16171-snap-gene-0.4, g52615, g43545, g39430, g22695, maker-scaffold00159-snap-gene-1.22, g1673, maker-scaffold01125-snap-gene-0.55, g23371, g49993, augustus_masked-scaffold04043-abinit-gene-0.2, g1661, g3312, g15487, g59834, maker-scaffold03006-augustus-gene-0.27, g26866, augustus_masked-scaffold03263-abinit-gene-0.0, maker-scaffold03316-snap-gene-0.21, g17282, augustus_masked-scaffold01597-abinit-gene-0.5, g32969, g1086,
g7927, g8932, g73242, g73030, g23028, maker-scaffold07165-augustus-gene-0.3, g51843, g31246, g43783, augustus_masked-scaffold01826-abinit-gene-0.0, maker-scaffold07689-augustus-gene-0.8, g58272, g41035, g35011, g75252, augustus_masked-scaffold03679-abinit-gene-0.5, maker-scaffold00298-augustus-gene-1.16, g66312, g39305, g59859, snap_masked-scaffold06697-abinit-gene-0.4, g30648, g65783, g37663, augustus_masked-scaffold21107-abinit-gene-0.0,
g33671, g48728, snap_masked-scaffold04756-abinit-gene-0.5, g33773, maker-scaffold02555-snap-gene-0.31, g65912, g32019, g48544, maker-scaffold01058-snap-gene-0.39, maker-scaffold00146-augustus-gene-0.41, g6260, maker-scaffold08655-snap-gene-0.5, maker-scaffold06434-augustus-gene-0.16, g15873, maker-scaffold10801-snap-gene-0.8, maker-scaffold02662-augustus-gene-0.22, maker-scaffold03644-augustus-gene-0.20, maker-scaffold10771-augustus-gene-0.7, g27568, g57526, g11993, g54378, g49231, maker-scaffold01051-augustus-gene-0.38, maker-scaffold29733-augustus-gene-0.2,
g79365, maker-scaffold04163-augustus-gene-0.24, g39615, g9088, g66055, maker-scaffold04076-augustus-gene-0.19, maker-scaffold07459-snap-gene-0.9, g44235, g59273, maker-scaffold14024-snap-gene-0.5, maker-scaffold14060-augustus-gene-0.9, g58684, g64348, g31265, g76186, g53347, g13438, g31158, g17935, g68453, g72634, g44868, maker-scaffold00875-augustus-gene-0.45, g17831, g39030,
maker-scaffold27735-snap-gene-0.3, g57973, g9891, augustus_masked-scaffold07988-abinit-gene-0.1, g37099, g10580, maker-scaffold01823-augustus-gene-0.19, g51680, augustus_masked-scaffold02605-abinit-gene-0.0, maker-scaffold03416-augustus-gene-0.29, g62231, g29748, maker-scaffold16078-augustus-gene-0.5, maker-scaffold37392-augustus-gene-0.2, g9922, maker-scaffold01800-augustus-gene-0.30, maker-scaffold07652-augustus-gene-0.10, g8147, g9495, maker-scaffold19403-snap-gene-0.7, maker-scaffold02707-augustus-gene-0.21, g24040, g48798, g29339, snap_masked-scaffold07301-abinit-gene-0.7,
g59396, g20790, g79213, augustus_masked-scaffold10479-abinit-gene-0.1, g46488, g53447, g17337, snap_masked-scaffold02843-abinit-gene-0.24, augustus_masked-scaffold07347-abinit-gene-0.2, g45240, maker-scaffold23975-snap-gene-0.3, maker-scaffold03014-snap-gene-0.24, g62993, g29742, maker-scaffold00306-augustus-gene-0.17, g34023, augustus_masked-scaffold08816-abinit-gene-0.0, g19674, g7487, g32546, maker-scaffold02873-augustus-gene-0.25, augustus_masked-scaffold03366-abinit-gene-0.1, maker-scaffold23441-snap-gene-0.7, g76913, g5189,
snap_masked-scaffold08279-abinit-gene-0.8, g2487, maker-scaffold06480-snap-gene-0.11, g7369, g58372, g72496, g46465, g69477, g40550, g30817, g20921, g18907, g30990, maker-scaffold01956-snap-gene-0.39, g64471, g67905, maker-scaffold04719-snap-gene-0.15, maker-scaffold05337-augustus-gene-0.13, g48402, augustus_masked-scaffold00996-abinit-gene-0.16, g35681, g57111, g58470, augustus_masked-scaffold17412-abinit-gene-0.0, snap_masked-scaffold03468-abinit-gene-0.20,
maker-scaffold15272-snap-gene-0.5, maker-scaffold07118-snap-gene-0.18, g30417, g50452, maker-scaffold03230-snap-gene-0.28, maker-scaffold08019-snap-gene-0.23, maker-scaffold08521-snap-gene-0.3, maker-scaffold05664-snap-gene-0.9, g33738, augustus_masked-scaffold00036-abinit-gene-0.0, augustus_masked-scaffold01233-abinit-gene-0.6, maker-scaffold00146-snap-gene-0.44, g36892, g32839, maker-scaffold14287-snap-gene-0.7, maker-scaffold18102-augustus-gene-0.2, g53769, g48068, g24940, g58002, maker-scaffold18217-augustus-gene-0.4, g5062, maker-scaffold03149-augustus-gene-0.22, g42475, g27691,
g60569, g6033, g13560, maker-scaffold01116-snap-gene-0.38, g60479, g48600, g59219, maker-scaffold01448-augustus-gene-0.23, maker-scaffold02093-augustus-gene-0.36, g25238, augustus_masked-scaffold05374-abinit-gene-0.0, g66909, g391, g3220, augustus_masked-scaffold00275-abinit-gene-1.2, g59082, g46065, g5854, g45053, g46166, maker-scaffold13780-augustus-gene-0.0, augustus_masked-scaffold16983-abinit-gene-0.3, maker-scaffold04086-snap-gene-0.24, g37347, augustus_masked-scaffold00841-abinit-gene-0.1,
maker-scaffold17265-augustus-gene-0.7, g9644, g14317, g27641, g3213, maker-scaffold00044-snap-gene-0.47, g31756, g52522, g10051, g61245, g35561, augustus_masked-scaffold28296-abinit-gene-0.0, augustus_masked-scaffold12514-abinit-gene-0.1, g38543, g27703, snap_masked-scaffold02495-abinit-gene-0.17, g61171, g17890, g63130, maker-scaffold04971-augustus-gene-0.18, augustus_masked-scaffold00534-abinit-gene-0.10, g38294, maker-scaffold17251-snap-gene-0.3, g13003, maker-scaffold03524-augustus-gene-0.25,
g17254, g12909, g41062, g22039, g35731, g53736, g44378, g28175, g2008, g56191, maker-scaffold02166-snap-gene-0.23, g43962, g74599, snap_masked-scaffold10372-abinit-gene-0.6, g23734, augustus_masked-scaffold16298-abinit-gene-0.0, g27839, maker-scaffold06494-snap-gene-0.9, maker-scaffold03556-augustus-gene-0.22, maker-scaffold05041-snap-gene-0.18, g20838, g19016, g68168, maker-scaffold00213-augustus-gene-0.31, g71957,
snap_masked-scaffold21023-abinit-gene-0.2, maker-scaffold07442-augustus-gene-0.15, g11222, g9969, g21868, maker-scaffold05244-augustus-gene-0.12, g9480, g44507, maker-scaffold23525-augustus-gene-0.3, g30022, g1755, g72612, g44370, g40211, g28894, g70423, g16181, g31297, g34614, g48710, g23184, g44435, maker-scaffold08756-augustus-gene-0.9, g18396, snap_masked-scaffold02901-abinit-gene-0.9,
g22709, augustus_masked-scaffold03111-abinit-gene-0.4, g28483, g42448, g12648, maker-scaffold10456-augustus-gene-0.12, g23665, g67702, g44741, maker-scaffold00682-snap-gene-0.40, maker-scaffold00240-augustus-gene-1.25, maker-scaffold06610-augustus-gene-0.21, g38563, g32237, g24438, g8295, g27154, g3039, g1131, g76122, maker-scaffold01727-augustus-gene-0.36, maker-scaffold02230-augustus-gene-0.21, maker-scaffold02335-augustus-gene-0.23, snap_masked-scaffold11738-abinit-gene-0.6, maker-scaffold00160-augustus-gene-0.46,
maker-scaffold01870-snap-gene-0.14, g16187, g46082, g42215, g49268, g9895, g40369, maker-scaffold00062-augustus-gene-0.20, g80250, maker-scaffold09738-snap-gene-0.10, g26755, g25565, g56952, maker-scaffold01361-augustus-gene-0.25, maker-scaffold15046-augustus-gene-0.0, g21129, g28050, g17053, maker-scaffold02968-snap-gene-0.23, maker-scaffold14452-augustus-gene-0.3, g21270, augustus_masked-scaffold14886-abinit-gene-0.1, augustus_masked-scaffold00365-abinit-gene-0.5, g65405, g22166,
g63175, g8766, maker-scaffold05048-snap-gene-0.11, g23649, g52864, g12958, g57022, snap_masked-scaffold00119-abinit-gene-0.13, g67791, g34458, maker-scaffold39713-snap-gene-0.3, maker-scaffold01250-augustus-gene-0.29, g9546, g45081, g41777, maker-scaffold08468-augustus-gene-0.14, g52186, g7213, g24877, g56574, g1379, g33691, g7901, augustus_masked-scaffold00389-abinit-gene-1.3, g21698,
maker-scaffold09056-augustus-gene-0.9, maker-scaffold00679-snap-gene-0.50, g16475, g21091, augustus_masked-scaffold02473-abinit-gene-0.2, g5758, maker-scaffold03423-snap-gene-0.23, maker-scaffold00791-snap-gene-0.37, maker-scaffold00387-augustus-gene-0.24, g16851, g55161, g32806, g8826, g11802, g65478, snap_masked-scaffold11851-abinit-gene-0.5, g69786, augustus_masked-scaffold04183-abinit-gene-0.2, g26439, augustus_masked-scaffold17683-abinit-gene-0.1, g58348, g5930, maker-scaffold10418-augustus-gene-0.4, g55864, augustus_masked-scaffold03099-abinit-gene-0.6,
g38991, g22944, g7854, maker-scaffold02257-augustus-gene-0.35, g30181, maker-scaffold03152-augustus-gene-0.19, g33656, g54856, maker-scaffold04419-snap-gene-0.23, maker-scaffold01023-augustus-gene-0.26, g44626, maker-scaffold00657-snap-gene-0.39, g9794, augustus_masked-scaffold01028-abinit-gene-0.20, g61934, g34645, maker-scaffold12741-augustus-gene-0.8, g40917, g1532, g44725, maker-scaffold04405-snap-gene-0.24, g42638, g4350, augustus_masked-scaffold03067-abinit-gene-0.11, g13663,
g2630, maker-scaffold03703-augustus-gene-0.18, g6481, g64047, maker-scaffold04317-snap-gene-0.17, g14147, g9243, maker-scaffold03639-snap-gene-0.23, augustus_masked-scaffold00655-abinit-gene-0.10, g23423, g66180, g24217, maker-scaffold00487-augustus-gene-0.34, g43997, maker-scaffold11986-augustus-gene-0.9, g32413, maker-scaffold08910-augustus-gene-0.8, g43307, g46794, g30593, g14585, maker-scaffold00436-augustus-gene-1.7, g66664, augustus_masked-scaffold00137-abinit-gene-1.4, maker-scaffold08676-snap-gene-0.16,
g36464, g29979, g30066, g61607, g73125, augustus_masked-scaffold04073-abinit-gene-0.3, g5391, maker-scaffold16726-snap-gene-0.7, maker-scaffold06997-snap-gene-0.17, g15385, g19536, augustus_masked-scaffold00238-abinit-gene-1.6, augustus_masked-scaffold11230-abinit-gene-0.5, g33889, augustus_masked-scaffold00204-abinit-gene-0.6, augustus_masked-scaffold01513-abinit-gene-0.10, augustus_masked-scaffold07798-abinit-gene-0.4, maker-scaffold03830-augustus-gene-0.16, g26898, maker-scaffold11803-augustus-gene-0.7, g38206, g46502, maker-scaffold09226-snap-gene-0.15, g278, maker-scaffold05953-snap-gene-0.11,
snap_masked-scaffold02633-abinit-gene-0.25, maker-scaffold02953-augustus-gene-0.19, g54480, g67149, g13465, g27883, g10452, g12007, g7043, maker-scaffold00970-augustus-gene-0.41, maker-scaffold02266-augustus-gene-0.19, g1825, g47550, g47934, g57377, maker-scaffold05969-snap-gene-0.15, g20151, maker-scaffold05130-augustus-gene-0.14, g21782, g19686, snap_masked-scaffold06681-abinit-gene-0.4, g29350, g46346, g13382, g42658,
maker-scaffold01295-augustus-gene-0.33, g6433, maker-scaffold21422-snap-gene-0.2, g13031, g950, g48472, maker-scaffold00152-snap-gene-1.25, augustus_masked-scaffold00340-abinit-gene-0.14, g21839, g27373, maker-scaffold06055-snap-gene-0.18, maker-scaffold00080-augustus-gene-1.35, maker-scaffold00458-augustus-gene-0.39, augustus_masked-scaffold04542-abinit-gene-0.2, maker-scaffold04559-snap-gene-0.22, g73656, g28074, maker-scaffold02540-snap-gene-0.25, g40233, g2961, g18710, augustus_masked-scaffold07558-abinit-gene-0.1, maker-scaffold16170-augustus-gene-0.4, g1480, maker-scaffold04474-augustus-gene-0.18,
g36768, maker-scaffold08217-augustus-gene-0.5, maker-scaffold03120-snap-gene-0.33, augustus_masked-scaffold03755-abinit-gene-0.2, g56012, g48006, g21434, g15898, g1120, snap_masked-scaffold13579-abinit-gene-0.7, g12879, maker-scaffold01943-augustus-gene-0.29, g4655, g31543, g6059, g20011, g48307, g14016, g35705, maker-scaffold05180-augustus-gene-0.9, g66014, maker-scaffold05457-augustus-gene-0.13, g23631, g2706, maker-scaffold30656-augustus-gene-0.2,
g30253, g29221, g64043, augustus_masked-scaffold09950-abinit-gene-0.0, g9385, augustus_masked-scaffold04200-abinit-gene-0.0, augustus_masked-scaffold05663-abinit-gene-0.2, g37757, g30404, maker-scaffold02492-augustus-gene-0.21, g38699, g69869, g13191, g50111, maker-scaffold09246-snap-gene-0.7, g3920, g18538, snap_masked-scaffold05318-abinit-gene-0.14, g11896, g47623, g18564, g69327, g67923, maker-scaffold06382-augustus-gene-0.14, g12868,
maker-scaffold02639-snap-gene-0.14, maker-scaffold12183-augustus-gene-0.5, g64844, maker-scaffold07681-augustus-gene-0.4, g59081, g2943, g13455, augustus_masked-scaffold02715-abinit-gene-0.5, g4279, augustus_masked-scaffold02866-abinit-gene-0.4, g24348, g56311, g60746, maker-scaffold01965-snap-gene-0.31, g27204, maker-scaffold04454-snap-gene-0.11, maker-scaffold00013-snap-gene-1.58, snap_masked-scaffold07412-abinit-gene-0.8, maker-scaffold02407-snap-gene-0.39, maker-scaffold12087-augustus-gene-0.4, g1965, maker-scaffold02522-augustus-gene-0.15, maker-scaffold01438-augustus-gene-0.24, maker-scaffold10569-snap-gene-0.8, g38298,
g60365, g60717, snap_masked-scaffold04621-abinit-gene-0.13, g6508, g20118, g2890, maker-scaffold25073-augustus-gene-0.2, g62930, g29558, g38278, maker-scaffold18402-augustus-gene-0.7, maker-scaffold08356-augustus-gene-0.8, maker-scaffold18478-snap-gene-0.5, augustus_masked-scaffold12284-abinit-gene-0.0, maker-scaffold00412-augustus-gene-0.28, g37842, g36090, g55616, maker-scaffold12377-augustus-gene-0.13, g31903, augustus_masked-scaffold02562-abinit-gene-0.2, maker-scaffold12584-augustus-gene-0.4, maker-scaffold00643-augustus-gene-0.33, g29434, g4475,
g10781, g31658, maker-scaffold00558-snap-gene-0.39, g9356, maker-scaffold03719-snap-gene-0.18, g76148, augustus_masked-scaffold13891-abinit-gene-0.0, maker-scaffold03927-augustus-gene-0.14, g189, augustus_masked-scaffold00911-abinit-gene-0.1, g4207, augustus_masked-scaffold04063-abinit-gene-0.8, g60312, g51528, maker-scaffold02002-snap-gene-0.40, g41553, g55956, g6684, maker-scaffold06008-snap-gene-0.20, g41379, augustus_masked-scaffold15992-abinit-gene-0.3, g62343, augustus_masked-scaffold14703-abinit-gene-0.2, augustus_masked-scaffold05687-abinit-gene-0.0, maker-scaffold03205-snap-gene-0.28,
g72248, g26864, maker-scaffold03857-augustus-gene-0.22, g50236, g61018, g14124, augustus_masked-scaffold13254-abinit-gene-0.0, g54519, augustus_masked-scaffold18183-abinit-gene-0.0, g23991, g64822, g46226, g56308, g6200, g22486, maker-scaffold26179-augustus-gene-0.0, maker-scaffold06375-augustus-gene-0.14, g54314, g34504, augustus_masked-scaffold03333-abinit-gene-0.1, g35981, g14912, g45907, g10402, maker-scaffold03162-augustus-gene-0.22,
g34754, g37013, g23759, g34989, g22193, g59605, g78563, augustus_masked-scaffold07068-abinit-gene-0.1, maker-scaffold00844-augustus-gene-0.27, maker-scaffold00211-augustus-gene-1.17, maker-scaffold00060-snap-gene-1.68, g58784, g36269, maker-scaffold04055-augustus-gene-0.20, g13477, g45694, maker-scaffold00098-augustus-gene-1.25, g25297, g32805, snap_masked-scaffold11827-abinit-gene-0.3, maker-scaffold01944-snap-gene-0.19, g27136, maker-scaffold00059-augustus-gene-0.31, g37257, g20947,
snap_masked-scaffold16067-abinit-gene-0.9, g42220, snap_masked-scaffold02073-abinit-gene-0.15, g33904, g9496, maker-scaffold09656-augustus-gene-0.14, maker-scaffold01073-augustus-gene-0.28, g42573, g75876, snap_masked-scaffold09113-abinit-gene-0.1, g72268, maker-scaffold02951-augustus-gene-0.24, maker-scaffold00581-snap-gene-1.19, g43389, g35913, g21779, g15734, maker-scaffold02153-augustus-gene-0.12, g30063, maker-scaffold00316-snap-gene-1.18, maker-scaffold33575-augustus-gene-0.2, g48616, maker-scaffold09957-snap-gene-0.26, g3547, augustus_masked-scaffold02145-abinit-gene-0.8,
g4903, maker-scaffold05889-snap-gene-0.13, augustus_masked-scaffold06462-abinit-gene-0.3, g66598, g53927, g30015, g10198, g25279, g4052, snap_masked-scaffold00910-abinit-gene-0.27, g58181, g23796, g37912, g16166, maker-scaffold05041-snap-gene-0.17, g22599, g3174, g69557, g7479, g57894, maker-scaffold18379-snap-gene-0.7, snap_masked-scaffold27591-abinit-gene-0.1, maker-scaffold00302-snap-gene-0.45, g29865, g10476,
augustus_masked-scaffold03941-abinit-gene-0.1, augustus_masked-scaffold20972-abinit-gene-0.3, maker-scaffold14552-augustus-gene-0.5, g24043, g22428, g29159, g1545, maker-scaffold00871-augustus-gene-0.32, g21415, maker-scaffold12041-augustus-gene-0.11, g41615, g11340, g4092, g34461, augustus_masked-scaffold00600-abinit-gene-0.11, g36405, g631, g38053, g4220, augustus_masked-scaffold00403-abinit-gene-1.1, g28837, maker-scaffold25077-augustus-gene-0.2, maker-scaffold01313-snap-gene-0.54, g5202, g33543,
g69694, g67656, g69185, maker-scaffold09126-augustus-gene-0.8, g20880, g38458, augustus_masked-scaffold01346-abinit-gene-0.4, maker-scaffold10104-augustus-gene-0.8, g40647, g40165, g47057, g34313, maker-scaffold00754-snap-gene-0.39, g20900, maker-scaffold00848-snap-gene-0.42, g53668, augustus_masked-scaffold02228-abinit-gene-0.11, g25743, g68834, g45172, g20105, maker-scaffold11556-augustus-gene-0.6, g1566, g14960, g24775,
g20265, g9683, maker-scaffold01622-augustus-gene-0.28, maker-scaffold01859-augustus-gene-0.27, g24001, g18199, g12093, maker-scaffold03679-snap-gene-0.21, maker-scaffold05295-augustus-gene-0.26, g58134, maker-scaffold00844-snap-gene-0.30, maker-scaffold00257-augustus-gene-1.29, g4849, g36335, maker-scaffold02606-snap-gene-0.34, g17005, maker-scaffold07710-augustus-gene-0.12, g76568, augustus_masked-scaffold04783-abinit-gene-0.3, maker-scaffold02164-augustus-gene-0.12, g31733, g29612, g63064, g35159, augustus_masked-scaffold11367-abinit-gene-0.3,
g51164, maker-scaffold04528-snap-gene-0.14, maker-scaffold00109-snap-gene-1.30, maker-scaffold02794-snap-gene-0.20, g24144, augustus_masked-scaffold00045-abinit-gene-1.1, g7777, g22464, g19167, g35535, augustus_masked-scaffold05471-abinit-gene-0.2, maker-scaffold18350-augustus-gene-0.3, g5941, g40648, g58620, g34853, g47434, maker-scaffold10802-augustus-gene-0.7, maker-scaffold02371-snap-gene-0.11, g35971, maker-scaffold11126-snap-gene-0.5, g16857, g17237, maker-scaffold01193-snap-gene-0.42, g18541
